Organism: Actinoplanes utahensis. Proteins placed by automatic annotation (unreviewed entries).

Sub-pathway: L-alanine and anthranilate from L-kynurenine
Step 1 of 1: kynureninase (EC 3.7.1.3). Genes: MB27_05750 (A0A0A6USE9)
  L-kynurenine + H2O = anthranilate + L-alanine + H(+) [RHEA:16813]
  3-hydroxy-L-kynurenine + H2O = 3-hydroxyanthranilate + L-alanine + H(+) [RHEA:25143]

Pathway: L-kynurenine degradation (amino-acid degradation) in Actinoplanes utahensis.
